# Arginine and proline metabolism - Frankia casuarinae
KEGG pathway fra00330
Organism: Frankia casuarinae (Prokaryotes > Bacteria > Actinomycetota > Frankia)
Genes are placed on KEGG's reference pathway by orthology. The organism may not use every step.
Class: Metabolism > Amino acid metabolism

[Proline biosynthesis, glutamate => proline (module M00015, complete in this genome)]
1. L-Glutamate => L-Glutamyl 5-phosphate. ATP + L-Glutamate <=> ADP + L-Glutamyl 5-phosphate (R00239, EC 2.7.2.11). Catalysed by glutamate 5-kinase: Francci3_1223.
2. L-Glutamyl 5-phosphate => L-Glutamate 5-semialdehyde. L-Glutamate 5-semialdehyde + Orthophosphate + NADP+ <=> L-Glutamyl 5-phosphate + NADPH + H+ (R03313, EC 1.2.1.41). Catalysed by glutamate-5-semialdehyde dehydrogenase: Francci3_1227.
3. L-Glutamate 5-semialdehyde <=> (S)-1-Pyrroline-5-carboxylate. L-Glutamate 5-semialdehyde <=> (S)-1-Pyrroline-5-carboxylate + H2O (R03314). Non-enzymatic.
4. (S)-1-Pyrroline-5-carboxylate <=> L-Proline. L-Proline + NADP+ <=> (S)-1-Pyrroline-5-carboxylate + NADPH + H+ (R01251, EC 1.5.1.2). Catalysed by pyrroline-5-carboxylate reductase: Francci3_0476.

[Proline degradation, proline => glutamate (module M00970, complete in this genome)]
1. L-Proline => (S)-1-Pyrroline-5-carboxylate. L-Proline + Quinone <=> (S)-1-Pyrroline-5-carboxylate + Hydroquinone (R01253, EC 1.5.5.2). Catalysed by proline dehydrogenase: Francci3_2823.
2. (S)-1-Pyrroline-5-carboxylate <=> L-Glutamate 5-semialdehyde. L-Glutamate 5-semialdehyde <=> (S)-1-Pyrroline-5-carboxylate + H2O (R03314). Non-enzymatic.
3. L-Glutamate 5-semialdehyde => L-Glutamate. L-Glutamate 5-semialdehyde + NADP+ + H2O <=> L-Glutamate + NADPH + H+ (R13148, EC 1.2.1.88). Catalysed by 1-pyrroline-5-carboxylate dehydrogenase: Francci3_2822.

[Further reactions]
* Agmatine => Putrescine. Agmatine + H2O <=> Putrescine + Urea (R01157, EC 3.5.3.11). Catalysed by agmatinase: Francci3_0848.
* Guanidinoacetate => Creatine. S-Adenosyl-L-methionine + Guanidinoacetate <=> S-Adenosyl-L-homocysteine + Creatine (R01883, EC 2.1.1.2). Catalysed by guanidinoacetate N-methyltransferase: Francci3_3001.
* (S)-1-Pyrroline-5-carboxylate <=> L-Proline. L-Proline + NAD+ <=> (S)-1-Pyrroline-5-carboxylate + NADH + H+ (R01248, EC 1.5.1.2). Catalysed by pyrroline-5-carboxylate reductase: Francci3_0476.
* 4-Guanidinobutanamide => 4-Guanidinobutanoate. 4-Guanidinobutanamide + H2O <=> 4-Guanidinobutanoate + Ammonia (R03180, EC 3.5.1.4). Catalysed by amidase: Francci3_0175, Francci3_2403.
* Putrescine => N-Acetylputrescine. Acetyl-CoA + Putrescine <=> CoA + N-Acetylputrescine (R01154, EC 2.3.1.57). Catalysed by diamine N-acetyltransferase: Francci3_0298, Francci3_2105.
* N-Methylhydantoin <=> N-Carbamoylsarcosine. ATP + N-Methylhydantoin + 2 H2O <=> ADP + Orthophosphate + N-Carbamoylsarcosine (R03187, EC 3.5.2.14). Catalysed by N-methylhydantoinase A: Francci3_2507.
* L-Glutamate 5-semialdehyde => L-Glutamate. L-Glutamate 5-semialdehyde + NAD+ + H2O <=> L-Glutamate + NADH + H+ (R00245, EC 1.2.1.88). Catalysed by 1-pyrroline-5-carboxylate dehydrogenase: Francci3_2822.
* (S)-1-Pyrroline-5-carboxylate => L-Glutamate. (S)-1-Pyrroline-5-carboxylate + NAD+ + 2 H2O <=> L-Glutamate + NADH + H+ (R00707, EC 1.2.1.88). Catalysed by 1-pyrroline-5-carboxylate dehydrogenase: Francci3_2822.
* L-1-Pyrroline-3-hydroxy-5-carboxylate => Hydroxyproline. Hydroxyproline + NAD+ <=> L-1-Pyrroline-3-hydroxy-5-carboxylate + NADH + H+ (R03291, EC 1.5.1.2). Catalysed by pyrroline-5-carboxylate reductase: Francci3_0476.
* L-1-Pyrroline-3-hydroxy-5-carboxylate => Hydroxyproline. Hydroxyproline + NADP+ <=> L-1-Pyrroline-3-hydroxy-5-carboxylate + NADPH + H+ (R03293, EC 1.5.1.2). Catalysed by pyrroline-5-carboxylate reductase: Francci3_0476.
* L-4-Hydroxyglutamate semialdehyde => L-erythro-4-Hydroxyglutamate. L-erythro-4-Hydroxyglutamate + NADH + H+ <=> L-4-Hydroxyglutamate semialdehyde + NAD+ + H2O (R05051, EC 1.2.1.88). Catalysed by 1-pyrroline-5-carboxylate dehydrogenase: Francci3_2822.
* L-erythro-4-Hydroxyglutamate => (4R)-4-Hydroxy-2-oxoglutarate. L-erythro-4-Hydroxyglutamate + 2-Oxoglutarate <=> (4R)-4-Hydroxy-2-oxoglutarate + L-Glutamate (R05052, EC 2.6.1.1). Catalysed by aspartate aminotransferase: Francci3_0566.
* L-1-Pyrroline-3-hydroxy-5-carboxylate => L-erythro-4-Hydroxyglutamate. L-1-Pyrroline-3-hydroxy-5-carboxylate + NAD+ + 2 H2O <=> L-erythro-4-Hydroxyglutamate + NADH + H+ (R04444, EC 1.2.1.88). Catalysed by 1-pyrroline-5-carboxylate dehydrogenase: Francci3_2822.
* L-1-Pyrroline-3-hydroxy-5-carboxylate => L-erythro-4-Hydroxyglutamate. L-1-Pyrroline-3-hydroxy-5-carboxylate + NADP+ + 2 H2O <=> L-erythro-4-Hydroxyglutamate + NADPH + H+ (R04445, EC 1.2.1.88). Catalysed by 1-pyrroline-5-carboxylate dehydrogenase: Francci3_2822.
* Peptide => L-Proline. Peptide + H2O <=> L-Proline + Peptide (R00135, EC 3.4.11.5). Catalysed by proline iminopeptidase: Francci3_2191.

[Modules complete in this genome]
* Proline biosynthesis, glutamate => proline (M00015)
* Proline degradation, proline => glutamate (M00970)
